Organism: Digitaria exilis
Source: MapMan bin assignment (PLAZA 5.0)

Genes assigned to this bin (2):
- Dexi1A01G0003610
- Dexi1B01G0003630

MapMan bin: External stimuli response > drought > stomatal closure signalling > histone methylase (CAU1/PRMT5)
Identifier: 26.5.1.1
Parent bin: External stimuli response > drought > stomatal closure signalling
